Organism: Avicennia marina
Source: MapMan bin assignment (PLAZA 5.0)

Genes assigned to this bin (2):
- MSTRG.9270
- MSTRG.15336

MapMan bin: Cytoskeleton organisation > microtubular network > Kinesin microtubule-based motor protein activities > motor protein (Kinesin-8)
Identifier: 20.1.3.7
Parent bin: Cytoskeleton organisation > microtubular network > Kinesin microtubule-based motor protein activities
